# Valine, leucine and isoleucine biosynthesis - Acidithiobacillus ferrianus
KEGG pathway afh00290
Organism: Acidithiobacillus ferrianus (Prokaryotes > Bacteria > other Pseudomonadota > Acidithiobacillus)
Projected from a reference pathway through KEGG orthologs, so not all of it need apply to this organism.
Only part of this genome's gene assignments is listed here.
Class: Metabolism > Amino acid metabolism

Valine/isoleucine biosynthesis, pyruvate => valine / 2-oxobutanoate => isoleucine (module M00019, complete in this genome):
Step 1: Pyruvate => (S)-2-Acetolactate. (S)-2-Acetolactate + CO2 <=> 2 Pyruvate (R00226, EC 2.2.1.6). Catalysed by acetolactate synthase I/II/III large subunit: ilvB (GL267_005355); acetolactate synthase I/III small subunit: GL267_012050.
Step 2: (S)-2-Acetolactate <=> 3-Hydroxy-3-methyl-2-oxobutanoic acid (R05071, EC 1.1.1.86). Catalysed by ketol-acid reductoisomerase: ilvC (GL267_005365).
Step 3: 3-Hydroxy-3-methyl-2-oxobutanoic acid <=> (R)-2,3-Dihydroxy-3-methylbutanoate. (R)-2,3-Dihydroxy-3-methylbutanoate + NADP+ <=> 3-Hydroxy-3-methyl-2-oxobutanoic acid + NADPH + H+ (R04440, EC 1.1.1.86). Catalysed by ketol-acid reductoisomerase: ilvC.
Alternative to steps 2-3: (S)-2-Acetolactate => (R)-2,3-Dihydroxy-3-methylbutanoate. (R)-2,3-Dihydroxy-3-methylbutanoate + NADP+ <=> (S)-2-Acetolactate + NADPH + H+ (R04439, EC 1.1.1.86). Catalysed by ketol-acid reductoisomerase: ilvC.
Step 4: (R)-2,3-Dihydroxy-3-methylbutanoate => 3-Methyl-2-oxobutanoic acid. (R)-2,3-Dihydroxy-3-methylbutanoate <=> 3-Methyl-2-oxobutanoic acid + H2O (R04441, EC 4.2.1.9). Catalysed by dihydroxy-acid dehydratase: ilvD (GL267_009260).
Step 5: 3-Methyl-2-oxobutanoic acid => L-Valine. Reaction R01214.
Step 6: New starting compound: 2-Oxobutanoate => (S)-2-Aceto-2-hydroxybutanoate. Pyruvate + 2-Oxobutanoate <=> (S)-2-Aceto-2-hydroxybutanoate + CO2 (R08648, EC 2.2.1.6). Catalysed by acetolactate synthase I/II/III large subunit: ilvB; acetolactate synthase I/III small subunit: GL267_012050.
Step 7: (S)-2-Aceto-2-hydroxybutanoate <=> (R)-3-Hydroxy-3-methyl-2-oxopentanoate (R05069, EC 1.1.1.86). Catalysed by ketol-acid reductoisomerase: ilvC.
Step 8: (R)-3-Hydroxy-3-methyl-2-oxopentanoate <=> (R)-2,3-Dihydroxy-3-methylpentanoate. (R)-2,3-Dihydroxy-3-methylpentanoate + NADP+ <=> (R)-3-Hydroxy-3-methyl-2-oxopentanoate + NADPH + H+ (R05068, EC 1.1.1.86). Catalysed by ketol-acid reductoisomerase: ilvC.
Step 9: (R)-2,3-Dihydroxy-3-methylpentanoate => (S)-3-Methyl-2-oxopentanoic acid. (R)-2,3-Dihydroxy-3-methylpentanoate <=> (S)-3-Methyl-2-oxopentanoic acid + H2O (R05070, EC 4.2.1.9). Catalysed by dihydroxy-acid dehydratase: ilvD.
Step 10: (S)-3-Methyl-2-oxopentanoic acid => L-Isoleucine. Reaction R02199.

Leucine biosynthesis, 2-oxoisovalerate => 2-oxoisocaproate (module M00432, complete in this genome):
Step 1: 3-Methyl-2-oxobutanoic acid + Acetyl-CoA => alpha-Isopropylmalate. Reaction R01213.
Step 2: alpha-Isopropylmalate <=> (2R,3S)-3-Isopropylmalate. alpha-Isopropylmalate <=> 2-Isopropylmaleate + H2O (R03968, EC 4.2.1.33). Catalysed by 3-isopropylmalate/(R)-2-methylmalate dehydratase large subunit: leuC (GL267_010295); 3-isopropylmalate/(R)-2-methylmalate dehydratase small subunit: leuD (GL267_010290). Then: (2R,3S)-3-Isopropylmalate <=> 2-Isopropylmaleate + H2O (R04001, EC 4.2.1.33). Catalysed by 3-isopropylmalate/(R)-2-methylmalate dehydratase large subunit: leuC; 3-isopropylmalate/(R)-2-methylmalate dehydratase small subunit: leuD.
Step 3: (2R,3S)-3-Isopropylmalate => 4-Methyl-2-oxopentanoate. (2R,3S)-3-Isopropylmalate + NAD+ <=> (2S)-2-Isopropyl-3-oxosuccinate + NADH + H+ (R04426, EC 1.1.1.85). Catalysed by 3-isopropylmalate dehydrogenase: leuB (GL267_008085). Then: 4-Methyl-2-oxopentanoate + CO2 <=> (2S)-2-Isopropyl-3-oxosuccinate (R01652). Non-enzymatic.

Isoleucine biosynthesis, pyruvate => 2-oxobutanoate (module M00535, partly present):
Step 1: Pyruvate => (R)-2-Methylmalate. Reaction R07399.
Step 2: (R)-2-Methylmalate => 2-Methylmaleate. (R)-2-Methylmalate <=> 2-Methylmaleate + H2O (R03896, EC 4.2.1.35). Catalysed by 3-isopropylmalate/(R)-2-methylmalate dehydratase large subunit: leuC; 3-isopropylmalate/(R)-2-methylmalate dehydratase small subunit: leuD.
Step 3: 2-Methylmaleate => D-erythro-3-Methylmalate. 2-Methylmaleate + H2O <=> D-erythro-3-Methylmalate (R03898, EC 4.2.1.35). Catalysed by 3-isopropylmalate/(R)-2-methylmalate dehydratase large subunit: leuC; 3-isopropylmalate/(R)-2-methylmalate dehydratase small subunit: leuD.
Step 4: D-erythro-3-Methylmalate => 2-Oxobutanoate. 2-Oxobutanoate + CO2 + NADH + H+ <=> D-erythro-3-Methylmalate + NAD+ (R00994, EC 1.1.1.85). Catalysed by 3-isopropylmalate dehydrogenase: leuB.

Further reactions:
L-Threonine => 2-Oxobutanoate. L-Threonine <=> 2-Oxobutanoate + Ammonia (R00996, EC 4.3.1.19). Catalysed by threonine dehydratase: ilvA (GL267_005170).

Modules complete in this genome:
Valine/isoleucine biosynthesis, pyruvate => valine / 2-oxobutanoate => isoleucine (M00019)
Isoleucine biosynthesis, threonine => 2-oxobutanoate => isoleucine (M00570)
Leucine biosynthesis, 2-oxoisovalerate => 2-oxoisocaproate (M00432)
